Htr3a
Organism: Mus musculus (translated from human by orthology)
Identifier: P23979
Protein name: 5-hydroxytryptamine receptor 3A

Regulation collected from pathway and interaction resources:
Signalling regulators without a cited paper, each inhibits Htr3a: Nppa [Wang]
Ar (Androgen receptor) regulates transcription of Htr3a [HTRIdb; PMID 20610535]
Binding partners, no direction known: Canx [HPRD, SPIKE; PMID 12359150, 16189514]